Folate Metabolism in Anaplasma phagocytophilum str HZ
Subsystem of EMBL GEMs Anaplasma phagocytophilum str HZ, a genome-scale metabolic model of Anaplasma phagocytophilum str HZ. It holds 10 reactions and 5 genes.
The model file names no subsystems; reactions are grouped by the subsystem or pathway that their identifiers have in BiGG, VMH, KEGG or MetaCyc, so a group may be only a fragment of its pathway.

- 2-Amino-4-hydroxy-6-(erythro-1,2,3-trihydroxypropyl)dihydropteridine triphosphate + 3 H2O -> Dihydroneopterin + 2 H+ + 3 Phosphate in the cytosol. Alkaline phosphatase  Dihydroneopterin (EC 3.1.3.1), no gene assigned.
- ATP + Formate + 5,6,7,8-Tetrahydrofolate -> 10-Formyltetrahydrofolate + ADP + Phosphate in the cytosol. Formate-tetrahydrofolate ligase (EC 6.3.4.3), encoded by WP_011450323.1.
- H2O + 5,10-Methenyltetrahydrofolate <-> 10-Formyltetrahydrofolate + H+ in the cytosol. Methenyltetrahydrofolate cyclohydrolase (EC 3.5.4.9), encoded by WP_011450323.1.
- Glycolaldehyde + H2O + Nicotinamide adenine dinucleotide -> Glycolate + 2 H+ + Nicotinamide adenine dinucleotide - reduced in the cytosol. Glycolaldehyde dehydrogenase (EC 1.2.1.21), no gene assigned.
- ATP + 2 Amino 4 hydroxy 6 hydroxymethyl 7 8 dihydropteridine -> AMP + H+ + 2 Amino 4 hydroxy 6 hydroxymethyl 7 8 dihydropteridine diphosphate in the cytosol. 2-amino-4-hydroxy-6-hydroxymethyldihydropteridine diphosphokinase, encoded by WP_011450356.1.
- 4-Aminobenzoate + 2 Amino 4 hydroxy 6 hydroxymethyl 7 8 dihydropteridine diphosphate -> Dihydropteroate + Diphosphate in the cytosol. Dihydropteroate synthase (EC 2.5.1.15), encoded by WP_011450392.1.
- 5,10-Methylenetetrahydrofolate + Nicotinamide adenine dinucleotide phosphate <-> 5,10-Methenyltetrahydrofolate + Nicotinamide adenine dinucleotide phosphate - reduced in the cytosol. Methylenetetrahydrofolate dehydrogenase (NADP) (EC 1.5.1.5), encoded by WP_011450323.1.
- H2O + 5,10-Methenyltetrahydrofolate -> 5-Formyltetrahydrofolate + H+ in the cytosol. Tetrahydrofolate aminomethyltransferase (EC 2.1.2.10), encoded by WP_011450304.1.
- 5-Formyltetrahydrofolate + ATP -> ADP + 5,10-Methenyltetrahydrofolate + Phosphate in the cytosol. 5 formethyltetrahydrofolate cyclo ligase (EC 6.3.3.2), encoded by WP_011450796.1.
- 5,10-Methylenetetrahydrofolate + Nicotinamide adenine dinucleotide -> 5,10-Methenyltetrahydrofolate + Nicotinamide adenine dinucleotide - reduced in the cytosol. Methylenetetrahydrofolate dehydrogenase  NAD (EC 1.5.1.15), encoded by WP_011450323.1.